A KEGG organism pathway
Organism: Mycobacterium hainanense (Prokaryotes > Bacteria > Actinomycetota > Mycobacterium)
Genes are placed on KEGG's reference pathway by orthology. The organism may not use every step.
Only part of this genome's gene assignments is listed here.

[Genes]
ffs (ACEL92_02060): signal recognition particle 4.5S RNA [K01983]
secD (ACEL92_16845): protein translocase subunit SecD [K03072]
secE (ACEL92_23160): preprotein translocase subunit SecE [K03073]
secF (ACEL92_16840): preprotein translocase subunit SecF [K03074]
secG (ACEL92_16165): preprotein translocase subunit SecG [K03075]
secY (ACEL92_22660): preprotein translocase subunit SecY [K03076]
lepB (ACEL92_18485): signal peptidase I [K03100; EC 3.4.21.89]
lspA (ACEL92_15655): signal peptidase II [K03101; EC 3.4.23.36]
ffh (ACEL92_18550): signal recognition particle subunit SRP54 [K03106; EC 3.6.5.4]
ftsY (ACEL92_18585): fused signal recognition particle receptor [K03110]
tatA (ACEL92_11920): sec-independent protein translocase protein TatA [K03116]
tatB (ACEL92_07210): sec-independent protein translocase protein TatB [K03117]
tatC (ACEL92_11925): sec-independent protein translocase protein TatC [K03118]
yajC (ACEL92_16850): preprotein translocase subunit YajC [K03210]
yidC (ACEL92_27230): YidC/Oxa1 family membrane protein insertase [K03217]

This pathway is Protein export - Mycobacterium hainanense.
KEGG pathway mhaf03060
Class: Genetic Information Processing > Folding, sorting and degradation
